A KEGG organism pathway
Organism: Mycobacterium paraterrae (Prokaryotes > Bacteria > Actinomycetota > Mycobacterium)
Genes are placed on KEGG's reference pathway by orthology. The organism may not use every step.

Reaction sequence 1
1. L-Ornithine <=> L-Glutamate 5-semialdehyde. L-Ornithine + 2-Oxoglutarate <=> L-Glutamate 5-semialdehyde + L-Glutamate (R00667, EC 2.6.1.13). Catalysed by ornithine--oxo-acid transaminase: rocD (MKK62_20180).
2. L-Glutamate 5-semialdehyde <=> (S)-1-Pyrroline-5-carboxylate. L-Glutamate 5-semialdehyde <=> (S)-1-Pyrroline-5-carboxylate + H2O (R03314). Non-enzymatic.
3. (S)-1-Pyrroline-5-carboxylate <=> L-Proline. L-Proline + NAD+ <=> (S)-1-Pyrroline-5-carboxylate + NADH + H+ (R01248, EC 1.5.1.2). Catalysed by pyrroline-5-carboxylate reductase: proC (MKK62_21280). Alternatively: L-Proline + NADP+ <=> (S)-1-Pyrroline-5-carboxylate + NADPH + H+ (R01251, EC 1.5.1.2). Catalysed by pyrroline-5-carboxylate reductase: proC.
4. L-Proline => (S)-1-Pyrroline-5-carboxylate. L-Proline + Quinone <=> (S)-1-Pyrroline-5-carboxylate + Hydroquinone (R01253, EC 1.5.5.2). Catalysed by proline dehydrogenase: MKK62_06190.

Reaction sequence 2
1. L-Glutamate => L-Glutamyl 5-phosphate. ATP + L-Glutamate <=> ADP + L-Glutamyl 5-phosphate (R00239, EC 2.7.2.11). Catalysed by glutamate 5-kinase: proB (MKK62_08395).
2. L-Glutamyl 5-phosphate => L-Glutamate 5-semialdehyde. L-Glutamate 5-semialdehyde + Orthophosphate + NADP+ <=> L-Glutamyl 5-phosphate + NADPH + H+ (R03313, EC 1.2.1.41). Catalysed by glutamate-5-semialdehyde dehydrogenase: MKK62_08515.
3. L-Glutamate 5-semialdehyde <=> (S)-1-Pyrroline-5-carboxylate. L-Glutamate 5-semialdehyde <=> (S)-1-Pyrroline-5-carboxylate + H2O (R03314). Non-enzymatic.
4. (S)-1-Pyrroline-5-carboxylate <=> L-Proline. Reaction R01251 (proC), as in step 3 of reaction sequence 1.

Reaction sequence 3 (genes listed for only part of it)
1. L-Arginine => Agmatine. L-Arginine <=> Agmatine + CO2 (R00566, EC 4.1.1.19). Catalysed by arginine decarboxylase: MKK62_24605.
2. Agmatine => Putrescine. Reaction R01157. No gene is listed for this step.
3. New starting compound: S-Adenosyl-L-methionine => S-Adenosylmethioninamine. Reaction R00178. No gene is listed for this step.
4. S-Adenosylmethioninamine + Putrescine => Spermidine. S-Adenosylmethioninamine + Putrescine <=> 5'-Methylthioadenosine + Spermidine (R01920, EC 2.5.1.16). Catalysed by spermidine synthase: MKK62_14740.

Reaction sequence 4 (genes listed for only part of it)
1. Putrescine => N-Acetylputrescine. Reaction R01156. No gene is listed for this step.
2. N-Acetylputrescine => N4-Acetylaminobutanal. N-Acetylputrescine + H2O + Oxygen <=> N4-Acetylaminobutanal + Ammonia + Hydrogen peroxide (R04025, EC 1.4.3.4). Catalysed by monoamine oxidase: MKK62_17765.
3. N4-Acetylaminobutanal => 4-Acetamidobutanoate. N4-Acetylaminobutanal + NAD+ + H2O <=> 4-Acetamidobutanoate + NADH + H+ (R05050, EC 1.2.1.3). Catalysed by aldehyde dehydrogenase (NAD+): MKK62_03035, MKK62_03920, MKK62_07530, MKK62_07965, MKK62_09395, MKK62_09580, MKK62_23075, MKK62_23535, MKK62_23890, MKK62_25490.
4. 4-Acetamidobutanoate => 4-Aminobutanoate. Reaction R01987. No gene is listed for this step.

Further reactions
  L-Glutamate 5-semialdehyde => L-Glutamate. L-Glutamate 5-semialdehyde + NADP+ + H2O <=> L-Glutamate + NADPH + H+ (R13148, EC 1.2.1.88). Catalysed by 1-pyrroline-5-carboxylate dehydrogenase: pruA (MKK62_06185).
  L-Arginine => L-Ornithine. L-Arginine + 2 H2O <=> L-Ornithine + CO2 + 2 Ammonia (R13308, EC 3.5.3.27). Catalysed by arginine dihydrolase: MKK62_20175.
  4-Guanidinobutanamide => 4-Guanidinobutanoate. 4-Guanidinobutanamide + H2O <=> 4-Guanidinobutanoate + Ammonia (R03180, EC 3.5.1.4). Catalysed by amidase: MKK62_07045, MKK62_09010, MKK62_16100.
  4-Aminobutyraldehyde => 4-Aminobutanoate. 4-Aminobutyraldehyde + NADP+ + H2O <=> 4-Aminobutanoate + NADPH + H+ (R01986, EC 1.2.1.3). Catalysed by aldehyde dehydrogenase (NAD+): MKK62_03035, MKK62_03920, MKK62_07530, MKK62_07965, MKK62_09395, MKK62_09580, MKK62_23075, MKK62_23535, MKK62_23890, MKK62_25490.
  4-Aminobutyraldehyde => 4-Aminobutanoate. 4-Aminobutyraldehyde + NAD+ + H2O <=> 4-Aminobutanoate + NADH + H+ (R02549, EC 1.2.1.3). Catalysed by aldehyde dehydrogenase (NAD+): MKK62_03035, MKK62_03920, MKK62_07530, MKK62_07965, MKK62_09395, MKK62_09580, MKK62_23075, MKK62_23535, MKK62_23890, MKK62_25490.
  L-Glutamate 5-semialdehyde => L-Glutamate. L-Glutamate 5-semialdehyde + NAD+ + H2O <=> L-Glutamate + NADH + H+ (R00245, EC 1.2.1.88). Catalysed by 1-pyrroline-5-carboxylate dehydrogenase: pruA.
  (S)-1-Pyrroline-5-carboxylate => L-Glutamate. (S)-1-Pyrroline-5-carboxylate + NAD+ + 2 H2O <=> L-Glutamate + NADH + H+ (R00707, EC 1.2.1.88). Catalysed by 1-pyrroline-5-carboxylate dehydrogenase: pruA.
  L-1-Pyrroline-3-hydroxy-5-carboxylate => Hydroxyproline. Hydroxyproline + NAD+ <=> L-1-Pyrroline-3-hydroxy-5-carboxylate + NADH + H+ (R03291, EC 1.5.1.2). Catalysed by pyrroline-5-carboxylate reductase: proC.
  L-1-Pyrroline-3-hydroxy-5-carboxylate => Hydroxyproline. Hydroxyproline + NADP+ <=> L-1-Pyrroline-3-hydroxy-5-carboxylate + NADPH + H+ (R03293, EC 1.5.1.2). Catalysed by pyrroline-5-carboxylate reductase: proC.
  L-4-Hydroxyglutamate semialdehyde => L-erythro-4-Hydroxyglutamate. L-erythro-4-Hydroxyglutamate + NADH + H+ <=> L-4-Hydroxyglutamate semialdehyde + NAD+ + H2O (R05051, EC 1.2.1.88). Catalysed by 1-pyrroline-5-carboxylate dehydrogenase: pruA.
  L-1-Pyrroline-3-hydroxy-5-carboxylate => L-erythro-4-Hydroxyglutamate. L-1-Pyrroline-3-hydroxy-5-carboxylate + NAD+ + 2 H2O <=> L-erythro-4-Hydroxyglutamate + NADH + H+ (R04444, EC 1.2.1.88). Catalysed by 1-pyrroline-5-carboxylate dehydrogenase: pruA.
  L-1-Pyrroline-3-hydroxy-5-carboxylate => L-erythro-4-Hydroxyglutamate. L-1-Pyrroline-3-hydroxy-5-carboxylate + NADP+ + 2 H2O <=> L-erythro-4-Hydroxyglutamate + NADPH + H+ (R04445, EC 1.2.1.88). Catalysed by 1-pyrroline-5-carboxylate dehydrogenase: pruA.

The pathway described above: Arginine and proline metabolism - Mycobacterium paraterrae
KEGG pathway mpaa00330
Class: Metabolism > Amino acid metabolism

Modules complete in this genome
  Proline biosynthesis, glutamate => proline (M00015)
  Proline degradation, proline => glutamate (M00970)
  Proline metabolism (M00972)
